# Glycolysis / Gluconeogenesis - Pleuronectes platessa (European plaice)
KEGG pathway pplt00010
Organism: Pleuronectes platessa (European plaice) (Eukaryotes > Animals > Fishes > other Teleostei)
Projected from a reference pathway through KEGG orthologs, so not all of it need apply to this organism.
Class: Metabolism > Carbohydrate metabolism

## Glycolysis (Embden-Meyerhof pathway), glucose => pyruvate (module M00001, complete in this genome)
(1) alpha-D-Glucose => alpha-D-Glucose 6-phosphate. ATP + alpha-D-Glucose <=> ADP + alpha-D-Glucose 6-phosphate (R01786, EC 2.7.1.1, 2.7.1.2). Catalysed by hexokinase: 128436926, hk2 (128438134), 128442060, hk1 (128442216), 128456808; glucokinase: gck (128438522). Alternatively: alpha-D-Glucose + ADP <=> alpha-D-Glucose 6-phosphate + AMP (R09085, EC 2.7.1.147). Catalysed by ADP-dependent glucokinase: adpgk2 (128442891), adpgk (128443945).
(2) alpha-D-Glucose 6-phosphate <=> D-Fructose 6-phosphate (R13199, EC 5.3.1.9). Catalysed by glucose-6-phosphate isomerase: gpib (128441361), gpia (128444898).
(3) D-Fructose 6-phosphate => D-Fructose 1,6-bisphosphate. ATP + D-Fructose 6-phosphate <=> ADP + D-Fructose 1,6-bisphosphate (R00756, EC 2.7.1.11). Catalysed by 6-phosphofructokinase 1: pfkpa (128425565), 128442520, 128454808, pfkla (128455695), pfkmb (128457017).
(4) D-Fructose 1,6-bisphosphate <=> Glycerone phosphate + D-Glyceraldehyde 3-phosphate (R01068, EC 4.1.2.13). Catalysed by fructose-bisphosphate aldolase, class I: 128426781, aldoca (128440192), aldob (128445912), aldocb (128456989).
(5) Glycerone phosphate <=> D-Glyceraldehyde 3-phosphate. D-Glyceraldehyde 3-phosphate <=> Glycerone phosphate (R01015, EC 5.3.1.1). Catalysed by triosephosphate isomerase (TIM): tpi1b (128449835), 128462037.
(6) D-Glyceraldehyde 3-phosphate <=> 3-Phospho-D-glyceroyl phosphate. D-Glyceraldehyde 3-phosphate + Orthophosphate + NAD+ <=> 3-Phospho-D-glyceroyl phosphate + NADH + H+ (R01061, EC 1.2.1.12). Catalysed by glyceraldehyde 3-phosphate dehydrogenase (phosphorylating): gapdh (128449841), 128462035; glyceraldehyde-3-phosphate dehydrogenase (phosphorylating), spermatogenic: gapdhs (128449377).
(7) 3-Phospho-D-glyceroyl phosphate <=> 3-Phospho-D-glycerate. ATP + 3-Phospho-D-glycerate <=> ADP + 3-Phospho-D-glyceroyl phosphate (R01512, EC 2.7.2.3). Catalysed by phosphoglycerate kinase: pgk1 (128457237).
(8) 3-Phospho-D-glycerate <=> 2-Phospho-D-glycerate. 2-Phospho-D-glycerate <=> 3-Phospho-D-glycerate (R01518, EC 5.4.2.11). Catalysed by 2,3-bisphosphoglycerate-dependent phosphoglycerate mutase: pgam2 (128425318), pgam1b (128436736), 128453569; bisphosphoglycerate/phosphoglycerate mutase: bpgm (128444923).
(9) 2-Phospho-D-glycerate <=> Phosphoenolpyruvate. 2-Phospho-D-glycerate <=> Phosphoenolpyruvate + H2O (R00658, EC 4.2.1.11). Catalysed by enolase 1/2/3: eno1a (128441898), 128449548, eno1b (128451068), 128462034; enolase 4: eno4 (128453894).
(10) Phosphoenolpyruvate => Pyruvate. ATP + Pyruvate <=> ADP + Phosphoenolpyruvate (R00200, EC 2.7.1.40). Catalysed by pyruvate kinase: pkmb (128444566), pklr (128449984), pkma (128454488).

## Gluconeogenesis, oxaloacetate => fructose-6P (module M00003, complete in this genome)
(1) Oxaloacetate => Phosphoenolpyruvate. GTP + Oxaloacetate <=> GDP + Phosphoenolpyruvate + CO2 (R00431, EC 4.1.1.32). Catalysed by phosphoenolpyruvate carboxykinase (GTP): pck1 (128424869), pck2 (128425803). Alternatively: ITP + Oxaloacetate <=> IDP + Phosphoenolpyruvate + CO2 (R00726, EC 4.1.1.32). Catalysed by phosphoenolpyruvate carboxykinase (GTP): pck1, pck2.
(2) Phosphoenolpyruvate <=> 2-Phospho-D-glycerate. Reaction R00658 (eno1a, 128449548, eno1b, 128462034, eno4), as in step 9 of module M00001.
(3) 2-Phospho-D-glycerate <=> 3-Phospho-D-glycerate. Reaction R01518 (pgam2, pgam1b, 128453569, bpgm), as in step 8 of module M00001.
(4) 3-Phospho-D-glycerate <=> 3-Phospho-D-glyceroyl phosphate. Reaction R01512 (pgk1), as in step 7 of module M00001.
(5) 3-Phospho-D-glyceroyl phosphate <=> D-Glyceraldehyde 3-phosphate. Reaction R01061 (gapdh, 128462035, gapdhs), as in step 6 of module M00001.
(6) D-Glyceraldehyde 3-phosphate <=> Glycerone phosphate. Reaction R01015 (tpi1b, 128462037), as in step 5 of module M00001.
(7) Glycerone phosphate + D-Glyceraldehyde 3-phosphate <=> D-Fructose 1,6-bisphosphate. Reaction R01068 (128426781, aldoca, aldob, aldocb), as in step 4 of module M00001.
(8) D-Fructose 1,6-bisphosphate => D-Fructose 6-phosphate. D-Fructose 1,6-bisphosphate + H2O <=> D-Fructose 6-phosphate + Orthophosphate (R00762, EC 3.1.3.11). Catalysed by fructose-1,6-bisphosphatase I: fbp1a (128438721), fbp2 (128438722), 128462338.

## Pyruvate oxidation, pyruvate => acetyl-CoA (module M00307, complete in this genome)
(1) Pyruvate + Thiamin diphosphate => 2-(alpha-Hydroxyethyl)thiamine diphosphate. Pyruvate + Thiamin diphosphate <=> 2-(alpha-Hydroxyethyl)thiamine diphosphate + CO2 (R00014, EC 1.2.4.1). Catalysed by pyruvate dehydrogenase E1 component subunit alpha: pdha1b (128426097), pdha1a (128457106); pyruvate dehydrogenase E1 component subunit beta: pdhb (128447532).
(2) 2-(alpha-Hydroxyethyl)thiamine diphosphate + Enzyme N6-(lipoyl)lysine <=> [Dihydrolipoyllysine-residue acetyltransferase] S-acetyldihydrolipoyllysine + Thiamin diphosphate (R03270, EC 1.2.4.1). Catalysed by pyruvate dehydrogenase E1 component subunit alpha: pdha1b, pdha1a; pyruvate dehydrogenase E1 component subunit beta: pdhb.
(3) [Dihydrolipoyllysine-residue acetyltransferase] S-acetyldihydrolipoyllysine <=> Acetyl-CoA + Enzyme N6-(dihydrolipoyl)lysine. Acetyl-CoA + Enzyme N6-(dihydrolipoyl)lysine <=> CoA + [Dihydrolipoyllysine-residue acetyltransferase] S-acetyldihydrolipoyllysine (R02569, EC 2.3.1.12). Catalysed by pyruvate dehydrogenase E2 component (dihydrolipoyllysine-residue acetyltransferase): dlat (128457307).
Alternative to steps 1-3: Pyruvate => Acetyl-CoA. Pyruvate + CoA + NAD+ <=> Acetyl-CoA + CO2 + NADH + H+ (R00209, EC 1.2.1.104). Catalysed by pyruvate dehydrogenase E1 component subunit alpha: pdha1b, pdha1a; pyruvate dehydrogenase E1 component subunit beta: pdhb; dihydrolipoyl dehydrogenase: dldh (128444538); pyruvate dehydrogenase E2 component (dihydrolipoyllysine-residue acetyltransferase): dlat.
(4) Enzyme N6-(dihydrolipoyl)lysine <=> Enzyme N6-(lipoyl)lysine. Enzyme N6-(dihydrolipoyl)lysine + NAD+ <=> Enzyme N6-(lipoyl)lysine + NADH + H+ (R07618, EC 1.8.1.4). Catalysed by dihydrolipoyl dehydrogenase: dldh.

## Further reactions
alpha-D-Glucose <=> beta-D-Glucose (R01602, EC 5.1.3.3). Catalysed by aldose 1-epimerase: galm (128453660).
beta-D-Glucose => beta-D-Glucose 6-phosphate. ATP + beta-D-Glucose <=> ADP + beta-D-Glucose 6-phosphate (R01600, EC 2.7.1.1, 2.7.1.2). Catalysed by hexokinase: 128436926, hk2, 128442060, hk1, 128456808; glucokinase: gck.
beta-D-Glucose <=> beta-D-Glucose 6-phosphate. beta-D-Glucose + ADP <=> beta-D-Glucose 6-phosphate + AMP (R09086, EC 2.7.1.147). Catalysed by ADP-dependent glucokinase: adpgk2, adpgk.
alpha-D-Glucose 6-phosphate => alpha-D-Glucose. alpha-D-Glucose 6-phosphate + H2O <=> alpha-D-Glucose + Orthophosphate (R01788, EC 3.1.3.9). Catalysed by glucose-6-phosphatase: g6pc3 (128426540), g6pc1a.2 (128427328), g6pc1a.1 (128427395), 128456059.
alpha-D-Glucose 6-phosphate <=> beta-D-Glucose 6-phosphate (R02739, EC 5.3.1.9). Catalysed by glucose-6-phosphate isomerase: gpib, gpia.
alpha-D-Glucose 6-phosphate <=> beta-D-Fructose 6-phosphate (R02740, EC 5.3.1.9). Catalysed by glucose-6-phosphate isomerase: gpib, gpia.
3-Phospho-D-glyceroyl phosphate <=> 2,3-Bisphospho-D-glycerate (R01662, EC 5.4.2.4). Catalysed by bisphosphoglycerate/phosphoglycerate mutase: bpgm.
2,3-Bisphospho-D-glycerate <=> 3-Phospho-D-glycerate. 2,3-Bisphospho-D-glycerate + Protein histidine <=> 3-Phospho-D-glycerate + Protein N(tau)-phospho-L-histidine (R01516, EC 5.4.2.11). Catalysed by bisphosphoglycerate/phosphoglycerate mutase: bpgm.
2,3-Bisphospho-D-glycerate => 2-Phospho-D-glycerate. 2,3-Bisphospho-D-glycerate + H2O <=> 2-Phospho-D-glycerate + Orthophosphate (R09532, EC 3.1.3.80). Catalysed by multiple inositol-polyphosphate phosphatase / 2,3-bisphosphoglycerate 3-phosphatase: minpp1b (128427054), 128453619, 128453620.
Acetate => Acetyl-CoA. ATP + Acetate + CoA <=> AMP + Diphosphate + Acetyl-CoA (R00235, EC 6.2.1.1). Catalysed by acetyl-CoA synthetase: acss2 (128442039), acss2l (128454256), acss1 (128460200).
Acetaldehyde <=> Acetate. Acetaldehyde + NAD+ + H2O <=> Acetate + NADH + H+ (R00710, EC 1.2.1.3). Catalysed by aldehyde dehydrogenase (NAD+): 128440394, 128440395, 128448987, aldh3a2b (128457190), aldh16a1 (128458999); aldehyde dehydrogenase family 9 member A1: aldh9a1a.1 (128448458), aldh9a1b (128454089); aldehyde dehydrogenase family 7 member A1: aldh7a1 (128447788).
Acetaldehyde <=> Acetate. Acetaldehyde + NADP+ + H2O <=> Acetate + NADPH + H+ (R00711, EC 1.2.1.5). Catalysed by aldehyde dehydrogenase (NAD(P)+): aldh3b4 (128438267), aldh3b1 (128458649).
(S)-Lactate <=> Pyruvate. (S)-Lactate + NAD+ <=> Pyruvate + NADH + H+ (R00703, EC 1.1.1.27). Catalysed by L-lactate dehydrogenase: ldhba (128428675), ldha (128443940), 128444534.
Ethanol <=> Acetaldehyde. Ethanol + NADP+ <=> Acetaldehyde + NADPH + H+ (R00746, EC 1.1.1.2). Catalysed by alcohol dehydrogenase (NADP+): akr1a1a (128438112), akr1a1b (128447575).
Ethanol <=> Acetaldehyde. Ethanol + NAD+ <=> Acetaldehyde + NADH + H+ (R00754, EC 1.1.1.1). Catalysed by S-(hydroxymethyl)glutathione dehydrogenase / alcohol dehydrogenase: 128446143, 128450433, 128450526.
D-Glucose 1-phosphate <=> alpha-D-Glucose 6-phosphate (R00959, EC 5.4.2.2). Catalysed by phosphoglucomutase: pgm1 (128448494), 128454525; phosphoglucomutase / phosphopentomutase: pgm2 (128431343).

## Modules complete in this genome
Glycolysis, core module involving three-carbon compounds (M00002)
Gluconeogenesis, oxaloacetate => fructose-6P (M00003)
Glycolysis (Embden-Meyerhof pathway), glucose => pyruvate (M00001)
Pyruvate oxidation, pyruvate => acetyl-CoA (M00307)
